Organism: Thalassobaculum litoreum DSM 18839. Proteins placed by automatic annotation (unreviewed entries).

Sub-pathway: heme O from protoheme
Step 1 of 1: heme o synthase (EC 2.5.1.141). Genes: ctaB (SAMN05660686_02279, A0A8G2BHP5)
  heme b + (2E,6E)-farnesyl diphosphate + H2O = Fe(II)-heme o + diphosphate [RHEA:28070]

Pathway: heme O biosynthesis (porphyrin-containing compound metabolism) in Thalassobaculum litoreum DSM 18839.
